EMBL GEMs Streptomyces venezuelae ATCC 15439: Pyrimidine metabolism
Organism: Streptomyces venezuelae ATCC 15439
4 reactions and 3 genes.
The model file names no subsystems; reactions are grouped by the subsystem or pathway that their identifiers have in BiGG, VMH, KEGG or MetaCyc, so a group may be only a fragment of its pathway.

reaction | equation | compartment | EC | gene rule | PMID
DCTPD2: DCTP deaminase | CTP + H+ + H2O => Ammonium + UTP | cytosol | 3.5.4.13 | WP_055642613.1 | -
ITCY: ITP:cytidine 5'-phosphotransferase | Cytidine + ITP => CMP + H+ + IDP | cytosol | 2.7.1.48 | WP_055645963.1 | -
TMDS3: Thymidylate synthase (FAD dependent) | DUMP + H+ + 5,10-Methylenetetrahydrofolate + NADPH => DTMP + NADP+ + 5,6,7,8-Tetrahydrofolate | cytosol | 2.1.1.148 | WP_055641032.1 | -
URIK3: Uridine kinase (ITP:Uridine) | ITP + Uridine => H+ + IDP + UMP | cytosol | 2.7.1.48 | WP_055645963.1 | -